CRISPR-Cas system in Pseudomonas aeruginosa PAO1

Genome GCF_000006765.1 (Gammaproteobacteria); 1 of 46 orthologous groups present.

- Csa3, CRISPR-associated protein Csa3, CARF domain (COG3415): PA2221 (NP_250911.1, 401 aa)
Not found in this genome: Cas3 (COG1203), Csm5 (COG1332), Cmr4 (COG1336), Csm3 (COG1337), Cas2 (COG1343), Cas10 (COG1353), Cmr1 (COG1367), Csm2 (COG1421), Cas4 (COG1468), Csx1 (COG1517), Cas1 (COG1518), Csm4 (COG1567), Cas6 (COG1583), Cmr6 (COG1604), Cas5 (COG1688), Cmr3 (COG1769), Cas7 (COG1857), Cas3 (COG2254), Cmr5 (COG3337), Cas9 (COG3513), Cas7 (COG3649), Csm6 (COG4006), Cas4 (COG4343), Cas6a (COG5551), Cas10d (COG5930), Cas12a (COG5931), Cas3f (COG5932), Cas5f (COG5933), Cas6e (COG5934), Cas6f (COG5935), Cas7f (COG5936), Cas8a4 (COG5937), Cas8b1 (COG5938), Cas8b2 (COG5939), Cas8b3 (COG5940), Cas8c (COG5941), Cas8e (COG5942), Cas8f (COG5943), Cas8g1 (COG5944), Csb1gr7 (COG5945), Csb5gr5 (COG5946), Csc1gr5 (COG5947), Csc2gr7 (COG5948), Cse2gr11 (COG5949), Csx10gr5 (COG5950)
